Path2Models BMID000000142512: Synthesis and degradation of ketone bodies
Organism: Cucumis sativus
3 reactions and 6 genes.
The model assigns no subsystems; reactions are grouped by the KEGG pathway of their KEGG reaction, so a group may be only a fragment of its pathway. Arrows are two-way because the pipeline did not curate directions.

1. Acetyl-CoA:acetyl-CoA C-acetyltransferase (MNXR341_i), EC 2.3.1.16, 2.3.1.9
   CoA + acetoacetyl-CoA(4-) <=> 2 acetyl-CoA(4-)  (intracellular)
   Genes: LOC101212707 or LOC101214645

2. acetyl-CoA:acetoacetyl-CoA C-acetyltransferase (thioester-hydrolysing, carboxymethyl-forming) (MNXR2982_i), EC 2.3.3.10, 4.1.3.5
   H(+) + CoA + (3S)-3-hydroxy-3-methylglutaryl-CoA(5-) <=> acetoacetyl-CoA(4-) + H2O + acetyl-CoA(4-)  (intracellular)
   Genes: LOC101208259 or 101228996

3. (S)-3-hydroxy-3-methylglutaryl-CoA acetoacetate-lyase (acetyl-CoA-forming) (MNXR2984_i), EC 4.1.3.4
   acetoacetate + acetyl-CoA(4-) <=> (3S)-3-hydroxy-3-methylglutaryl-CoA(5-)  (intracellular)
   Genes: LOC101203798 or LOC101207316